One subsystem of Gut microbiome atlas model msp_0972, a genome-scale metabolic model of unclassified Prevotellaceae (metagenomic species pangenome msp_0972): 11 reactions.
The model file names no subsystems; reactions are grouped by the subsystem or pathway that their identifiers have in BiGG, VMH, KEGG or MetaCyc, so a group may be only a fragment of its pathway.

- NAD + L-Malate <=> NADH + CO2 + Pyruvate in the cytosol. (S)-Malate:NADP+ oxidoreductase(oxaloacetate-decarboxylating) (EC 1.1.1.38, 1.1.1.39, 1.1.1.40, 4.1.1.3), no gene assigned.
- H2O + ATP + Pyruvate => Phosphate + AMP + Phosphoenolpyruvate + H+ in the cytosol. ATP:pyruvate,water phosphotransferase (EC 2.7.9.2), no gene assigned.
- PPi + AMP + Phosphoenolpyruvate => ATP + Phosphate + Pyruvate + H+ in the cytosol. ATP:pyruvate,orthophosphate phosphotransferase (EC 2.7.9.1), no gene assigned.
- CoA + Pyruvate => Acetyl-CoA + Formate in the cytosol. Acetyl-CoA:formate C-acetyltransferase (EC 2.3.1.54), no gene assigned.
- H2O + Acetyl-CoA => CoA + Acetate + H+ in the cytosol. Acetyl-CoA hydrolase (EC 3.1.2.1), no gene assigned.
- NADP + L-Malate <=> NADPH + CO2 + Pyruvate in the cytosol. (S)-Malate:NADP+ oxidoreductase(oxaloacetate-decarboxylating) (EC 1.1.1.38, 1.1.1.39, 1.1.1.40, 4.1.1.3), no gene assigned.
- NADH + Pyruvate + H+ => NAD + D-Lactate in the cytosol. (R)-Lactate:NAD+ oxidoreductase (EC 1.1.1.28), no gene assigned.
- Phosphoenolpyruvate + NDP => Pyruvate + NTP in the cytosol. NTP:pyruvate O2-phosphotransferase (EC 2.7.1.40), no gene assigned.
- Oxaloacetate + H+ => CO2 + Pyruvate in the cytosol. Oxaloacetate carboxy-lyase (EC 4.1.1.3), no gene assigned.
- H2O + (R)-S-Lactoylglutathione => GSH + H+ + D-Lactate in the cytosol. S-(2-Hydroxyacyl)glutathione hydrolase (EC 3.1.2.6), no gene assigned.
- (R)-S-Lactoylglutathione => GSH + 2-Oxopropanal in the cytosol. (R)-S-Lactoylglutathione methylglyoxal-lyase (isomerizing) (EC 4.4.1.5), no gene assigned.

Subsystem: Pyruvate metabolism